Thiamine diphosphate biosynthesis in Pseudodesulfovibrio hydrargyri

Class: Cofactor biosynthesis. Proteins placed by automatic annotation (unreviewed entries).

Sub-pathway: 4-methyl-5-(2-phosphoethyl)-thiazole from 5-(2-hydroxyethyl)-4-methylthiazole
Step 1 of 1: hydroxyethylthiazole kinase (EC 2.7.1.50). Genes: thiM (BerOc1_00161, A0A1J5NJ59)
  5-(2-hydroxyethyl)-4-methylthiazole + ATP = 4-methyl-5-(2-phosphooxyethyl)-thiazole + ADP + H(+) [RHEA:24212]

Sub-pathway: thiamine phosphate from 4-amino-2-methyl-5-diphosphomethylpyrimidine and 4-methyl-5-(2-phosphoethyl)-thiazole
Step 1 of 1: thiamine phosphate synthase (EC 2.5.1.3). Genes: thiE_2 (BerOc1_00392, A0A1J5MZR1)
  4-methyl-5-(2-phosphooxyethyl)-thiazole + 4-amino-2-methyl-5-(diphosphooxymethyl)pyrimidine + H(+) = thiamine phosphate + diphosphate [RHEA:22328]
  2-[(2R,5Z)-2-carboxy-4-methylthiazol-5(2H)-ylidene]ethyl phosphate + 4-amino-2-methyl-5-(diphosphooxymethyl)pyrimidine + 2 H(+) = thiamine phosphate + CO2 + diphosphate [RHEA:47844]
  2-(2-carboxy-4-methylthiazol-5-yl)ethyl phosphate + 4-amino-2-methyl-5-(diphosphooxymethyl)pyrimidine + 2 H(+) = thiamine phosphate + CO2 + diphosphate [RHEA:47848]
Step 1 of 1: thiamine phosphate synthase (EC 2.5.1.3). Genes: thiE_1 (BerOc1_00162, A0A1J5N0B9)
  2-[(2R,5Z)-2-carboxy-4-methylthiazol-5(2H)-ylidene]ethyl phosphate + 4-amino-2-methyl-5-(diphosphooxymethyl)pyrimidine + 2 H(+) = thiamine phosphate + CO2 + diphosphate [RHEA:47844]
  2-(2-carboxy-4-methylthiazol-5-yl)ethyl phosphate + 4-amino-2-methyl-5-(diphosphooxymethyl)pyrimidine + 2 H(+) = thiamine phosphate + CO2 + diphosphate [RHEA:47848]
  4-methyl-5-(2-phosphooxyethyl)-thiazole + 4-amino-2-methyl-5-(diphosphooxymethyl)pyrimidine + H(+) = thiamine phosphate + diphosphate [RHEA:22328]

Sub-pathway: thiamine diphosphate from thiamine phosphate
Step 1 of 1: thiamine-phosphate kinase (EC 2.7.4.16). Genes: thiL (BerOc1_03579, A0A1J5MS31)
  thiamine phosphate + ATP = thiamine diphosphate + ADP [RHEA:15913]

Not placed at a step:
Member: phosphomethylpyrimidine synthase (EC 4.1.99.17). Genes: thiC (BerOc1_00391, A0A1J5MZF5)
  5-amino-1-(5-phospho-beta-D-ribosyl)imidazole + S-adenosyl-L-methionine = 4-amino-2-methyl-5-(phosphooxymethyl)pyrimidine + CO + 5'-deoxyadenosine + formate + L-methionine + 3 H(+) [RHEA:24840]
Member: thiazole synthase (EC 2.8.1.10). Genes: thiG (BerOc1_00395, A0A1J5NJV0)
  [ThiS sulfur-carrier protein]-C-terminal-Gly-aminoethanethioate + 2-iminoacetate + 1-deoxy-D-xylulose 5-phosphate = [ThiS sulfur-carrier protein]-C-terminal Gly-Gly + 2-[(2R,5Z)-2-carboxy-4-methylthiazol-5(2H)-ylidene]ethyl phosphate + 2 H2O + H(+) [RHEA:26297]
Other members. Genes: thiD (BerOc1_03493, A0A1J5MQ40)
